AMP biosynthesis via salvage pathway in Amaricoccus macauensis

Class: Purine metabolism. Proteins placed by automatic annotation (unreviewed entries).

Sub-pathway: AMP from ADP
Step 1 of 1: adenylate kinase (EC 2.7.4.3). Genes: adk (HNP73_002820, A0A840SUC5)
  AMP + ATP = 2 ADP [RHEA:12973]
